A KEGG organism pathway
Organism: Arcobacter sp. L (Prokaryotes > Bacteria > Campylobacterota > Arcobacter)
Genes are placed on KEGG's reference pathway by orthology. The organism may not use every step.

Interactions and regulation (reference wiring, genes placed by orthology)
Key: -> activation, -| inhibition, => induced expression, =| repressed expression, --- binding, -+- dissociation, ..> indirect effect, -/- lost interaction, ... state change.
ABLL_0731 [acrA]/ABLL_1056 [acrA]/ABLL_2789 [acrA] --- ABLL_0732 [acrB]/ABLL_1055 [acrB]/ABLL_2790 [acrB]
the complex of ABLL_0731 [acrA]/ABLL_1056 [acrA]/ABLL_2789 [acrA] + ABLL_0732 [acrB]/ABLL_1055 [acrB]/ABLL_2790 [acrB] --- ABLL_0394 [tolC] group (ABLL_0394 [tolC], ABLL_0733 [tolC], ABLL_0835 [tolC], ABLL_0853 [tolC], ABLL_1057 [tolC], ABLL_1245 [tolC], ABLL_2234 [tolC])
ABLL_2730 [lpxA] -> KDO2-lipid A

Genes
ABLL_2827: sulfatase [K03760; EC 2.7.8.43]
ABLL_0784: N-acetylmuramoyl-L-alanine amidase [K01448; EC 3.5.1.28]
ABLL_1854: hypothetical phage protein [K01448; EC 3.5.1.28]
ABLL_0429: putative periplasmic protein [K19236]
ABLL_2204: conserved hypothetical protein [K19236]
ABLL_2634: periplasmic serine protease [K04771; EC 3.4.21.107]
ABLL_0731: efflux transport protein [K03585]
ABLL_1056: multidrug efflux RND membrane fusion protein [K03585]
ABLL_2789: HlyD family multidrug efflux protein [K03585]
ABLL_0732: acriflavin resistance protein [K18138]
ABLL_1055: transport protein [K18138]
ABLL_2790: AcrB/AcrD/AcrF family multidrug efflux protein [K18138]
ABLL_0394: conserved hypothetical protein [K12340]
ABLL_0733: outer membrane efflux protein [K12340]
ABLL_0835: conserved hypothetical protein [K12340]
ABLL_0853: conserved hypothetical protein [K12340]
ABLL_1057: outer membrane efflux protein [K12340]
ABLL_1245: outer membrane efflux protein [K12340]
ABLL_2234: outer membrane efflux protein [K12340]
ABLL_2730: UDP-N-acetylglucosamine acyltransferase [K00677; EC 2.3.1.129]

Name of this pathway: Cationic antimicrobial peptide (CAMP) resistance - Arcobacter sp. L
KEGG pathway arc01503
Class: Human Diseases > Drug resistance: antimicrobial

Cationic antimicrobial peptides (CAMPs) play an important role in host defense against microbial infection and are key components of the innate immune response. These are found among all classes of life ranging from prokaryotes to humans. In addition to the natural peptides, thousands of synthetic variants have been produced. CAMPs weaken the integrity of the bacterial inner and outer membranes and subsequently kill bacterial cells. On the other hand, bacteria have developed a number of mechanisms against CAMPs. These resistance mechanisms include decreased affinity to CAMPs by substitution of anionic cell surface constituents with cationic molecules; biosynthesis and crosslinking of cell envelope components; external trapping mechanisms that bind or neutralize the CAMPs by direct secretion of proteins, or the release of CAMPs binding molecules from the host cell surface; membrane efflux pumps; and production of peptidases.
